Protein homeostasis > ubiquitin-proteasome system > membrane-associated protein degradation > CDC48-NPL4-UFD1 chaperone complex > component UFD1
Aquilegia oxysepala, MapMan bin assignment (PLAZA 5.0)

Identifier: 19.2.4.1.2
Parent bin: Protein homeostasis > ubiquitin-proteasome system > membrane-associated protein degradation > CDC48-NPL4-UFD1 chaperone complex

Genes assigned to this bin (3):
- Aqoxy1G00118
- Aqoxy5G01476
- Aqoxy1G00913
